Oxidative phosphorylation in Herpetotheres cachinnans

Class: Energy metabolism. Proteins placed by automatic annotation (unreviewed entries).

Other members. Genes: Cox7b (HERCAC_R09160, A0A7L0G751), Cox6a1 (HERCAC_R09112, A0A7L0GF83), Cox7c (HERCAC_R11680, A0A7L0GG35), Cox5a (HERCAC_R01968, A0A7L0H0Y5), Cox4i1 (HERCAC_R02788, A0A7L0H412)
